S-adenosyl-L-methionine biosynthesis in Flavobacterium psychrotolerans

Class: Amino-acid biosynthesis. Proteins placed by automatic annotation (unreviewed entries).

Sub-pathway: S-adenosyl-L-methionine from L-methionine
Step 1 of 1: methionine adenosyltransferase (EC 2.5.1.6). Genes: metK (DB895_03260, A0A2U1JN97)
  L-methionine + ATP + H2O = S-adenosyl-L-methionine + phosphate + diphosphate [RHEA:21080]
